Pfreii (Penicillium-GEMs): superpathway of fatty acid biosynthesis II (plant)
Organism: Penicillium freii
11 reactions and 8 genes.
The model file names no subsystems; reactions are grouped by the subsystem or pathway that their identifiers have in BiGG, VMH, KEGG or MetaCyc, so a group may be only a fragment of its pathway.

1. condensing enzyme (RXN-9535)
   a dodecanoyl-[acp] + a malonyl-[acp] + H+ (PROTON_CCO-CYTOSOL) => CO2 + a 3-oxo-myristoyl-[acp] + a holo-[acyl-carrier protein]
   Genes: KUM61876.1

2. 3-oxo-octanoyl-[acyl-carrier protein] synthase (RXN-9523)
   H+ (PROTON_CCO-CYTOSOL) + a hexanoyl-[acyl-carrier-protein] + a malonyl-[acp] => a holo-[acyl-carrier protein] + CO2 + a 3-oxo-octanoyl-[acp]
   Genes: KUM61876.1

3. 3-oxo-octanoyl-[acyl-carrier protein] reductase (RXN-9524)
   a 3-oxo-octanoyl-[acp] + H+ (PROTON_CCO-CYTOSOL) + NADPH => a (3R)-3-hydroxyoctanoyl-[acp] + NADP+
   Genes: KUM61876.1 or KUM65987.1

4. (3R)-3-hydroxyoctanoyl-[acyl-carrier protein] hydro-lyase (oct-2-enoyl-[acyl-carrier protein]-forming) (4.2.1.59-RXN)
   a (3R)-3-hydroxyoctanoyl-[acp] => H2O + a trans oct-2-enoyl-[acp]
   Genes: KUM61869.1 or KUM65988.1

5. 3-oxo-stearoyl-[acyl-carrier protein] reductase (RXN-9633)
   H+ (PROTON_CCO-CYTOSOL) + NADPH + a 3-oxo-stearoyl-[acp] => a (3R)-3-hydroxystearoyl-[acp] + NADP+
   Genes: KUM61876.1 or KUM65987.1

6. 3-oxo-decanoyl-[acyl-carrier protein] synthase (RXN-9527)
   a malonyl-[acp] + an octanoyl-[acp] + H+ (PROTON_CCO-CYTOSOL) => a 3-oxo-decanoyl-[acp] + CO2 + a holo-[acyl-carrier protein]
   Genes: KUM61876.1

7. no name ENZRXN66-5347 (RXN-9623)
   coenzyme A + palmitate + ATP (ATP_CCO-CYTOSOL) => AMP + palmitoyl-CoA (PALMITYL-COA_CCO-CYTOSOL) + diphosphate
   Genes: KUM60028.1 or KUM64687.1 or KUM64712.1

8. no name RXN-16393 (RXN-16393)
   ATP (ATP_CCO-CYTOSOL) + coenzyme A + laurate => AMP + diphosphate + lauroyl-CoA (LAUROYLCOA-CPD_CCO-CYTOSOL)
   Genes: KUM60028.1 or KUM64687.1 or KUM64712.1

9. no name RXN-16380 (RXN-16380)
   stearate + coenzyme A + ATP (ATP_CCO-CYTOSOL) => stearoyl-CoA (STEAROYL-COA_CCO-CYTOSOL) + diphosphate + AMP
   Genes: KUM60028.1 or KUM64687.1 or KUM64712.1

10. acetoacetyl-[acyl-carrier protein] reductase (RXN-9514)
   NADPH + H+ (PROTON_CCO-CYTOSOL) + an acetoacetyl-[acp] => NADP+ + a (3R)-3-hydroxybutanoyl-[acp]
   Genes: KUM61876.1 or KUM65987.1

11. 3-oxo-hexanoyl-[acyl-carrier protein] synthase (RXN-9516)
   H+ (PROTON_CCO-CYTOSOL) + a malonyl-[acp] + a butyryl-[acp] => a 3-oxo-hexanoyl-[acp] + a holo-[acyl-carrier protein] + CO2
   Genes: KUM58640.1

Genes: KUM61876.1, KUM65987.1, KUM60028.1, KUM64687.1, KUM64712.1, KUM61869.1, KUM65988.1, KUM58640.1